A KEGG organism pathway
Organism: Paramacrobiotus metropolitanus (Eukaryotes > Animals > other Ecdysozoa > Tardigrades)
Projected from a reference pathway through KEGG orthologs, so not all of it need apply to this organism.
Only part of this genome's gene assignments is listed here.

Interactions and regulation (reference wiring, genes placed by orthology):
- 129600977 [INSR] activates 129589336 [PIK3CA_B_D].
- 129589336 [PIK3CA_B_D] activates Phosphatidylinositol-3,4,5-trisphosphate.
- 129591641 [SIRT1] inhibits 129585402 [HCFC2].
- 129591638 [MTOR] activates 129581311 [RPS6KB] by phosphorylation.
- 129581311 [RPS6KB] inhibits 129583751 [FOXA2].
- 129583751 [FOXA2] induces expression of 129602287 [GABARAP]/129602614 [GABARAP].
- 129588205 [YWHAB_Q_Z] activates 129594073 [TCERG1].
- Olaparib (JAN/USAN/INN) inhibits 129589387 [PARP1].
- 129589387 [PARP1] inhibits NAD+.
- NAD+ activates 129591641 [SIRT1].
- Veliparib (JAN/USAN/INN) inhibits 129589387 [PARP1].

Genes:
- 129589336: phosphatidylinositol-4,5-bisphosphate 3-kinase catalytic subunit alpha/beta/delta [K00922; EC 2.7.1.153]
- 129593940: phosphatidylinositol 3,4,5-trisphosphate 3-phosphatase and dual-specificity protein phosphatase PTEN-like [K01110; EC 3.1.3.16, 3.1.3.48, 3.1.3.67]
- 129584955: ATP-dependent Clp protease proteolytic subunit 2-like [K01358; EC 3.4.21.92]
- 129581217: catalase HPII-like [K03781; EC 1.11.1.6]
- 129587084: catalase HPII-like [K03781; EC 1.11.1.6]
- 129599740: LOW QUALITY PROTEIN: catalase HPII-like [K03781; EC 1.11.1.6]
- 129591179: LOW QUALITY PROTEIN: stress-70 protein, mitochondrial-like [K04043]
- 129591270: stress-70 protein, mitochondrial-like [K04043]
- 129591378: LOW QUALITY PROTEIN: stress-70 protein, mitochondrial-like [K04043]
- 129581863: 60 kDa heat shock protein, mitochondrial-like [K04077; EC 5.6.1.7]
- 129588574: 60 kDa heat shock protein, mitochondrial-like [K04077; EC 5.6.1.7]
- 129598505: mitogen-activated protein kinase kinase 6 [K04433; EC 2.7.12.2]
- 129593806: mitogen-activated protein kinase 8/9/10 (c-Jun N-terminal kinase) [K04440; EC 2.7.11.24]
- 129600977: insulin receptor [K04527; EC 2.7.10.1]
- 129601370: LOW QUALITY PROTEIN: superoxide dismutase [Mn] 1, mitochondrial-like [K04564; EC 1.15.1.1]
- 129601371: superoxide dismutase [Mn] 1, mitochondrial-like [K04564; EC 1.15.1.1]
- 129601633: superoxide dismutase [Mn] 1, mitochondrial-like [K04564; EC 1.15.1.1]
- 129581311: ribosomal protein S6 kinase beta [K04688; EC 2.7.11.1]
- 129591638: serine/threonine-protein kinase mTOR [K07203; EC 2.7.11.1]
- 129583751: forkhead box protein A2, hepatocyte nuclear factor 3-beta [K08035]
- 129602287: gamma-aminobutyric acid receptor-associated protein-like [K08341]
- 129602614: gamma-aminobutyric acid receptor-associated protein-like 2 [K08341]
- 129591641: LOW QUALITY PROTEIN: NAD-dependent protein deacetylase sirtuin-1-like [K11411; EC 2.3.1.286]
- 129594073: transcription elongation regulator 1 [K12824]
- 129588205: 14-3-3 protein beta/theta/zeta [K16197]
- 129583406: protein phosphatase 4 regulatory subunit 3 [K17491]
- 129600823: mitochondrial import inner membrane translocase subunit Tim23-like [K17794]
- 129589375: WASH complex subunit 3 [K18463]
- 129589387: poly [ADP-ribose] polymerase 1 [K24070; EC 2.4.2.30]
- 129585402: host cell factor 1-like [K27390]

The pathway described above: Longevity regulating pathway - worm - Paramacrobiotus metropolitanus
KEGG pathway pmeo04212
Class: Organismal Systems > Aging
